Organism: Aspergillus phoenicis ATCC 13157. Proteins placed by automatic annotation (unreviewed entries).

Member: nitrite reductase [NAD(P)H] (EC 1.7.1.4); nitrite reductase (NADH) (EC 1.7.1.15). Genes: M752DRAFT_322834 (A0A370Q0A1)
  NH4(+) + 3 NAD(+) + 2 H2O = nitrite + 3 NADH + 5 H(+) [RHEA:24628]
  NH4(+) + 3 NADP(+) + 2 H2O = nitrite + 3 NADPH + 5 H(+) [RHEA:24632]

Pathway: nitrate reduction (assimilation) (nitrogen metabolism) in Aspergillus phoenicis ATCC 13157.
